A KEGG organism pathway
Organism: Roseomonas fluvialis (Prokaryotes > Bacteria > Alphaproteobacteria > Roseomonas)
The steps and any description are KEGG's general ones. This genome's genes are matched to them by orthology.
Only part of this genome's gene assignments is listed here.

[Reaction sequence 1]
(1) Nitrate <=> Nitrite. Nitrite + Acceptor + H2O <=> Nitrate + Reduced acceptor (R00798, EC 1.7.99.-). Catalysed by assimilatory nitrate reductase catalytic subunit: Rmf_39250.
(2) Nitrite => Ammonia. Ammonia + 2 H2O + 6 Oxidized ferredoxin <=> Nitrite + 6 Reduced ferredoxin + 6 H+ (R00790, EC 1.7.7.1). Catalysed by ferredoxin-nitrite reductase: nirA (Rmf_39230). Alternatively: Ammonia + 3 NAD+ + 2 H2O <=> Nitrite + 3 NADH + 3 H+ (R00787, EC 1.7.1.4). Catalysed by nitrite reductase [NAD(P)H] large subunit: Rmf_39220. Alternatively: Ammonia + 3 NADP+ + 2 H2O <=> Nitrite + 3 NADPH + 3 H+ (R00789, EC 1.7.1.4). Catalysed by nitrite reductase [NAD(P)H] large subunit: Rmf_39220.

[Further reactions]
  Ammonia => L-Glutamine. ATP + L-Glutamate + Ammonia <=> ADP + Orthophosphate + L-Glutamine (R00253, EC 6.3.1.2). Catalysed by glutamine synthetase: Rmf_12640.
  L-Glutamate <=> Ammonia. L-Glutamate + NAD+ + H2O <=> 2-Oxoglutarate + Ammonia + NADH + H+ (R00243, EC 1.4.1.2). Catalysed by glutamate dehydrogenase: Rmf_46510.
  L-Glutamate <=> Ammonia. L-Glutamate + NADP+ + H2O <=> 2-Oxoglutarate + Ammonia + NADPH + H+ (R00248, EC 1.4.1.13). Catalysed by glutamate synthase (NADPH) large chain: Rmf_01450; glutamate synthase (NADPH) small chain: Rmf_01440.
  L-Glutamine => L-Glutamate. 2 L-Glutamate + NADP+ <=> L-Glutamine + 2-Oxoglutarate + NADPH + H+ (R00114, EC 1.4.1.13). Catalysed by glutamate synthase (NADPH) large chain: Rmf_01450; glutamate synthase (NADPH) small chain: Rmf_01440.
  CO2 => HCO3-. HCO3- + H+ <=> CO2 + H2O (R10092, EC 4.2.1.1). Catalysed by carbonic anhydrase: cynT (Rmf_52580).
  HCO3- + Cyanate => Carbamate. Cyanate + H+ + HCO3- <=> CO2 + Carbamate (R03546, EC 4.2.1.104). Catalysed by cyanate lyase: cynS (Rmf_32850).

[Other genes on the map]
  nrtA (Rmf_32880): nitrate/nitrite transport system substrate-binding protein [K15576]
  ntrA (Rmf_39190): nitrate/nitrite transport system substrate-binding protein [K15576]
  nrtB_1 (Rmf_32870): nitrate/nitrite transport system permease protein [K15577]
  nrtB_2 (Rmf_39200): nitrate/nitrite transport system permease protein [K15577]
  nrtC_1 (Rmf_32860): nitrate/nitrite transport system ATP-binding protein [K15578; EC 7.3.2.4]
  nrtC_2 (Rmf_39210): nitrate/nitrite transport system ATP-binding protein [K15578; EC 7.3.2.4]

Name of this pathway: Nitrogen metabolism - Roseomonas fluvialis
KEGG pathway rfl00910
Class: Metabolism > Energy metabolism

[Modules complete in this genome]
  Assimilatory nitrate reduction, nitrate => ammonia (M00531)
